A KEGG organism pathway
Organism: Methylovirgula sp. HY1 (Prokaryotes > Bacteria > Alphaproteobacteria > Methylovirgula)
The steps and any description are KEGG's general ones. This genome's genes are matched to them by orthology.
Only part of this genome's gene assignments is listed here.

## Genes
* pnp (MHY1_02099): polyribonucleotide nucleotidyltransferase [K00962; EC 2.7.7.8]
* ruvC (MHY1_02474): crossover junction endodeoxyribonuclease RuvC [K01159; EC 3.1.21.10]
* dnaC (MHY1_01184): replicative DNA helicase [K02314; EC 5.6.2.3]
* dnaG (MHY1_02035): DNA primase [K02316; EC 2.7.7.101]
* polA (MHY1_01909): DNA polymerase I [K02335; EC 2.7.7.7]
* dnaE1 (MHY1_00430): DNA polymerase III subunit alpha [K02337; EC 2.7.7.7]
* dnaN (MHY1_02842): DNA polymerase III subunit beta [K02338; EC 2.7.7.7]
* dnaX_1 (MHY1_00783): DNA polymerase III subunit delta' [K02341; EC 2.7.7.7]
* dnaQ (MHY1_02314): DNA polymerase III subunit epsilon [K02342; EC 2.7.7.7]
* dnaX_2 (MHY1_02221): DNA polymerase III subunit gamma/tau [K02343; EC 2.7.7.7]
* ssb_1 (MHY1_01078): single-strand DNA-binding protein [K03111]
* ssb_2 (MHY1_01238): single-strand DNA-binding protein [K03111]
* recA (MHY1_00050): recombination protein RecA [K03553]
* recO (MHY1_00393): DNA repair protein RecO (recombination protein O) [K03584]
* recN (MHY1_01491): DNA repair protein RecN (Recombination protein N) [K03631]
* recG (MHY1_03232): ATP-dependent DNA helicase RecG [K03655; EC 5.6.2.4]
* priA_2 (MHY1_02655): primosomal protein N' (replication factor Y) (superfamily II helicase) [K04066; EC 5.6.2.4]
* recJ (MHY1_01141): single-stranded-DNA-specific exonuclease [K07462; EC 3.1.-.-]
* addA (MHY1_01713): ATP-dependent helicase/nuclease subunit A [K16898; EC 5.6.2.4, 3.1.-.-]
* MHY1_01712: ATP-dependent helicase/nuclease subunit B [K16899; EC 5.6.2.4, 3.1.-.-]

This pathway is Homologous recombination - Methylovirgula sp. HY1.
KEGG pathway mehy03440
Class: Genetic Information Processing > Replication and repair

Homologous recombination (HR) is essential for the accurate repair of DNA double-strand breaks (DSBs), potentially lethal lesions. HR takes place in the late S-G2 phase of the cell cycle and involves the generation of a single-stranded region of DNA, followed by strand invasion, formation of a Holliday junction, DNA synthesis using the intact strand as a template, branch migration and resolution. It is investigated that RecA/Rad51 family proteins play a central role. The breast cancer susceptibility protein Brca2 and the RecQ helicase BLM (Bloom syndrome mutated) are tumor suppressors that maintain genome integrity, at least in part, through HR.
